CDP-diacylglycerol biosynthesis in Agromyces badenianii

Class: Phospholipid metabolism. Proteins placed by automatic annotation (unreviewed entries).

Sub-pathway: CDP-diacylglycerol from sn-glycerol 3-phosphate
Step 3 of 3: phosphatidate cytidylyltransferase (EC 2.7.7.41). Genes: DCE93_08820 (A0A2S0WWU0)
  a 1,2-diacyl-sn-glycero-3-phosphate + CTP + H(+) = a CDP-1,2-diacyl-sn-glycerol + diphosphate [RHEA:16229]
